Organism: Nocardia alba. Proteins placed by automatic annotation (unreviewed entries).

Sub-pathway: sn-glycerol 3-phosphate from glycerol
Step 1 of 1: glycerol kinase (EC 2.7.1.30). Genes: glpK (DFR71_5071, A0A4R1FM20), glpK (DFR71_5122, A0A4R1FM59)
  glycerol + ATP = sn-glycerol 3-phosphate + ADP + H(+) [RHEA:21644]

Pathway: glycerol degradation via glycerol kinase pathway (polyol metabolism) in Nocardia alba.
